A KEGG organism pathway
Organism: Chryseobacterium taihuense (Prokaryotes > Bacteria > Bacteroidota > Chryseobacterium)
Derived from the reference map by orthology, which does not show that the pathway is active here.
Only part of this genome's gene assignments is listed here.

## Reactions
Itaconate <=> Itaconyl-CoA. ATP + Itaconate + CoA <=> ADP + Orthophosphate + Itaconyl-CoA (R02404, EC 6.2.1.5). Catalysed by succinyl-CoA synthetase alpha subunit: sucD (NCTC12078_01290); succinyl-CoA synthetase beta subunit: sucC (NCTC12078_01519).

This pathway is C5-Branched dibasic acid metabolism - Chryseobacterium taihuense.
KEGG pathway ctai00660
Class: Metabolism > Carbohydrate metabolism
